Organism: Citrus clementina
Source: MapMan bin assignment (PLAZA 5.0)

Shared ATPase component (1):
LOC18032504

Complex (3):
- LOC18053146 (DDT domain-containing protein PTM)
- LOC18033859 (WD-40 repeat-containing protein MSI3)
- LOC18035681 (DDT domain-containing protein PTM)

Complex (5):
Ciclev10015005m.g LOC18049187 LOC18051613 LOC18051836 LOC18054738

Complex (4):
LOC18055080, LOC18039540, LOC18048607, LOC18037038

MapMan bin: Chromatin organisation > nucleosome remodeling > ISWI chromatin remodeling complexes
Identifier: 12.4.2
Parent bin: Chromatin organisation > nucleosome remodeling
Child terms with annotated genes: Chromatin organisation > nucleosome remodeling > ISWI chromatin remodeling complexes > shared ATPase component (CHR11/CHR17) (1); Chromatin organisation > nucleosome remodeling > ISWI chromatin remodeling complexes > ISWI-CDM complex (3); Chromatin organisation > nucleosome remodeling > ISWI chromatin remodeling complexes > ISWI-CRA complex (5); Chromatin organisation > nucleosome remodeling > ISWI chromatin remodeling complexes > ISWI-CDD complex (4)
